# Propanoate metabolism - Sphingomonas xanthus
KEGG pathway sxa00640
Organism: Sphingomonas xanthus (Prokaryotes > Bacteria > Alphaproteobacteria > Sphingomonas)
Projected from a reference pathway through KEGG orthologs, so not all of it need apply to this organism.
Class: Metabolism > Carbohydrate metabolism

[Propanoyl-CoA metabolism, propanoyl-CoA => succinyl-CoA (module M00741, complete in this genome)]
1. Propanoyl-CoA => (S)-Methylmalonyl-CoA. ATP + Propanoyl-CoA + HCO3- <=> ADP + Orthophosphate + (S)-Methylmalonyl-CoA (R01859, EC 6.4.1.3). Catalysed by propionyl-CoA carboxylase alpha subunit: FMM02_07355; propionyl-CoA carboxylase beta subunit: FMM02_04585.
2. (S)-Methylmalonyl-CoA <=> (R)-Methylmalonyl-CoA. (R)-Methylmalonyl-CoA <=> (S)-Methylmalonyl-CoA (R02765, EC 5.1.99.1). Catalysed by methylmalonyl-CoA/ethylmalonyl-CoA epimerase: mce (FMM02_07340).
3. (R)-Methylmalonyl-CoA <=> Succinyl-CoA (R00833, EC 5.4.99.2). Catalysed by methylmalonyl-CoA mutase: scpA (FMM02_07350).

[Further reactions]
Propenoyl-CoA <=> 3-Hydroxypropionyl-CoA. 3-Hydroxypropionyl-CoA <=> Propenoyl-CoA + H2O (R03045, EC 4.2.1.17). Catalysed by enoyl-CoA hydratase: FMM02_08475.
3-Oxopropanoate => Acetyl-CoA. 3-Oxopropanoate + CoA + NAD+ <=> Acetyl-CoA + CO2 + NADH + H+ (R00705, EC 1.2.1.18, 1.2.1.27). Catalysed by malonate-semialdehyde dehydrogenase (acetylating) / methylmalonate-semialdehyde dehydrogenase: FMM02_08505.
3-Oxopropanoate => Acetyl-CoA. 3-Oxopropanoate + CoA + NADP+ <=> Acetyl-CoA + CO2 + NADPH + H+ (R00706, EC 1.2.1.18). Catalysed by malonate-semialdehyde dehydrogenase (acetylating) / methylmalonate-semialdehyde dehydrogenase: FMM02_08505.
(Z)-But-2-ene-1,2,3-tricarboxylate <=> (2S,3R)-3-Hydroxybutane-1,2,3-tricarboxylate. (2S,3R)-3-Hydroxybutane-1,2,3-tricarboxylate <=> (Z)-But-2-ene-1,2,3-tricarboxylate + H2O (R04425, EC 4.2.1.99). Catalysed by aconitate hydratase A / 2-methylisocitrate dehydratase: acnA (FMM02_04915).
(2S,3R)-3-Hydroxybutane-1,2,3-tricarboxylate <=> Succinate. (2S,3R)-3-Hydroxybutane-1,2,3-tricarboxylate <=> Pyruvate + Succinate (R00409, EC 4.1.3.30). Catalysed by isocitrate/methylisocitrate lyase: aceA (FMM02_06130).
Propanoyl-CoA <=> Propionyladenylate. Propionyladenylate + CoA <=> AMP + Propanoyl-CoA (R00926, EC 6.2.1.1). Catalysed by acetyl-CoA synthetase: acs (FMM02_01320).
Propionyladenylate <=> Propanoate. ATP + Propanoate <=> Diphosphate + Propionyladenylate (R01354, EC 6.2.1.1). Catalysed by acetyl-CoA synthetase: acs.
Thiamin diphosphate + 2-Oxobutanoate => 2-(alpha-Hydroxypropyl)thiamine diphosphate. 2-Oxobutanoate + Thiamin diphosphate <=> 2-(alpha-Hydroxypropyl)thiamine diphosphate + CO2 (R10996, EC 1.2.4.4). Catalysed by 2-oxoisovalerate dehydrogenase E1 component subunit alpha: FMM02_07910; 2-oxoisovalerate dehydrogenase E1 component subunit beta: FMM02_07905; 2-oxoisovalerate dehydrogenase E1 component: FMM02_02410.
2-(alpha-Hydroxypropyl)thiamine diphosphate + Enzyme N6-(lipoyl)lysine <=> Enzyme N6-(S-propyldihydrolipoyl)lysine + Thiamin diphosphate (R10997, EC 1.2.4.4). Catalysed by 2-oxoisovalerate dehydrogenase E1 component subunit alpha: FMM02_07910; 2-oxoisovalerate dehydrogenase E1 component subunit beta: FMM02_07905; 2-oxoisovalerate dehydrogenase E1 component: FMM02_02410.
Enzyme N6-(S-propyldihydrolipoyl)lysine => Enzyme N6-(dihydrolipoyl)lysine + Propanoyl-CoA. Propanoyl-CoA + Enzyme N6-(dihydrolipoyl)lysine <=> CoA + Enzyme N6-(S-propyldihydrolipoyl)lysine (R10998, EC 2.3.1.168). Catalysed by 2-oxoisovalerate dehydrogenase E2 component (dihydrolipoyl transacylase): FMM02_07900.
Enzyme N6-(dihydrolipoyl)lysine => Enzyme N6-(lipoyl)lysine. Enzyme N6-(dihydrolipoyl)lysine + NAD+ <=> Enzyme N6-(lipoyl)lysine + NADH + H+ (R07618, EC 1.8.1.4). Catalysed by dihydrolipoyl dehydrogenase: lpdA (FMM02_03470), lpdA (FMM02_03595).
Acetyl-CoA => Malonyl-CoA. ATP + Acetyl-CoA + HCO3- <=> ADP + Orthophosphate + Malonyl-CoA (R00742, EC 6.4.1.2). Catalysed by acetyl-CoA carboxylase, biotin carboxylase subunit: accC (FMM02_02740); acetyl-CoA carboxylase carboxyl transferase subunit alpha: FMM02_09275; acetyl-CoA carboxylase carboxyl transferase subunit beta: FMM02_08785; acetyl-CoA carboxylase biotin carboxyl carrier protein: accB (FMM02_02735).
(S)-Methylmalonate semialdehyde => Propanoyl-CoA. (S)-Methylmalonate semialdehyde + CoA + NAD+ <=> Propanoyl-CoA + CO2 + NADH + H+ (R00935, EC 1.2.1.27). Catalysed by malonate-semialdehyde dehydrogenase (acetylating) / methylmalonate-semialdehyde dehydrogenase: FMM02_08505.
Succinate <=> Succinyl-CoA. ATP + Succinate + CoA <=> ADP + Orthophosphate + Succinyl-CoA (R00405, EC 6.2.1.5). Catalysed by succinyl-CoA synthetase alpha subunit: sucD (FMM02_03610); succinyl-CoA synthetase beta subunit: sucC (FMM02_05105).

[Modules complete in this genome]
Propanoyl-CoA metabolism, propanoyl-CoA => succinyl-CoA (M00741)
